2-deoxy-D-ribose 1-phosphate degradation in Mola mola

Class: Carbohydrate degradation. Proteins placed by automatic annotation (unreviewed entries).

Sub-pathway: D-glyceraldehyde 3-phosphate and acetaldehyde from 2-deoxy-alpha-D-ribose 1-phosphate
Step 2 of 2: deoxyribose-phosphate aldolase (EC 4.1.2.4). Genes: ENSMMOG00000008143.1 (A0A3Q3W316)
  2-deoxy-D-ribose 5-phosphate = D-glyceraldehyde 3-phosphate + acetaldehyde [RHEA:12821]
